Fatty acid synthesis in Prevotella micans F0438
Subsystem of AGORA2 Prevotella micans F0438, a genome-scale metabolic model of Prevotella micans F0438, version 2.01. It holds 97 reactions and 13 genes.
Reactions are grouped by the subsystem they have in other AGORA2 strains.

reaction | equation | compartment | EC | gene rule | PMID
2-methylpropionyl-ACPmalonyl-[acyl-carrier-protein] C-acyltransferase (decarboxylating) | 2-methylpropionyl-ACP,isobutyryl-ACP + H+ + Malonyl-[acyl-carrier protein] => 4-methyl-3-oxo-pentanoyl-ACP + acyl carrier protein + CO2 | cytoplasm | 2.3.1.41 | (HMPREF9140_RS07215 or HMPREF9140_RS01665 or HMPREF9140_RS01675) and HMPREF9140_RS08085 | -
4-methyl-3-oxo-pentanoyl-ACPNADP+ oxidoreductase | 4-methyl-3-oxo-pentanoyl-ACP + H+ + NADPH <=> 4-methyl-3-hydroxy-pentanoyl-ACP + NADP+ | cytoplasm | 1.1.1.100 | HMPREF9140_RS01225 or HMPREF9140_RS04075 or HMPREF9140_RS01720 | -
3-methylbutanoyl-ACPmalonyl-[acyl-carrier-protein] C-acyltransferase (decarboxylating) | 3-methylbutanoyl-ACP,isovaleryl-ACP + H+ + Malonyl-[acyl-carrier protein] => 5-methyl-3-oxo-hexanoyl-ACP + acyl carrier protein + CO2 | cytoplasm | 2.3.1.41 | (HMPREF9140_RS07215 or HMPREF9140_RS01665 or HMPREF9140_RS01675) and HMPREF9140_RS08085 | -
5-methyl-3-oxo-hexanoyl-ACPNADP+ oxidoreductase | 5-methyl-3-oxo-hexanoyl-ACP + H+ + NADPH <=> 5-methyl-3-hydroxy-hexanoyl-ACP + NADP+ | cytoplasm | 1.1.1.100 | HMPREF9140_RS01225 or HMPREF9140_RS04075 or HMPREF9140_RS01720 | -
4-methyl-3-oxo-hexanoyl-ACPmalonyl-[acyl-carrier-protein] C-acyltransferase (decarboxylating) | 2-methylbutanoyl-ACP,2-methylbutyryl-ACP + H+ + Malonyl-[acyl-carrier protein] => 4-methyl-3-oxo-hexanoyl-ACP + acyl carrier protein + CO2 | cytoplasm | 2.3.1.41 | HMPREF9140_RS08085 and (HMPREF9140_RS01665 or HMPREF9140_RS07215 or HMPREF9140_RS01675) | -
4-methyl-3-oxo-hexanoyl-ACPNADP+ oxidoreductase | 4-methyl-3-oxo-hexanoyl-ACP + H+ + NADPH <=> 4-methyl-3-hydroxy-hexanoyl-ACP + NADP+ | cytoplasm | 1.1.1.100 | HMPREF9140_RS01720 or HMPREF9140_RS04075 or HMPREF9140_RS01225 | -
10-methyl-trans-undec-2-enoyl-ACPNAD+ oxidoreductase (A-specific) | 10-methyl-trans-undec-2-enoyl-ACP + H+ + NADH => 10-methyl-undecanoyl-ACP + NAD+ | cytoplasm | 1.3.1.9 | HMPREF9140_RS03810 | -
10-methyl-undecanoyl-ACPmalonyl-[acyl-carrier-protein] C-acyltransferase (decarboxylating) | 10-methyl-undecanoyl-ACP + H+ + Malonyl-[acyl-carrier protein] => 12-methyl-3-oxo-tridecanoyl-ACP + acyl carrier protein + CO2 | cytoplasm | 2.3.1.41 | (HMPREF9140_RS01665 or HMPREF9140_RS07215 or HMPREF9140_RS01675) and HMPREF9140_RS08085 | -
12-methyl-3-oxo-tridecanoyl-ACPNADP+ oxidoreductase | 12-methyl-3-oxo-tridecanoyl-ACP + H+ + NADPH <=> 12-methyl-3-hydroxy-tridecanoyl-ACP + NADP+ | cytoplasm | 1.1.1.100 | HMPREF9140_RS04075 or HMPREF9140_RS01720 or HMPREF9140_RS01225 | -
10-methyl-trans-dodec-2-enoyl-ACPNAD+ oxidoreductase (A-specific) | 10-methyl-trans-dodec-2-enoyl-ACP + H+ + NADH => 10-methyl-dodecanoyl-ACP + NAD+ | cytoplasm | 1.3.1.9 | HMPREF9140_RS03810 | -
10-methyl-dodecanoyl-ACPmalonyl-[acyl-carrier-protein] C-acyltransferase (decarboxylating) | 10-methyl-dodecanoyl-ACP + H+ + Malonyl-[acyl-carrier protein] => 12-methyl-3-oxo-tetra-decanoyl-ACP + acyl carrier protein + CO2 | cytoplasm | 2.3.1.41 | (HMPREF9140_RS01675 or HMPREF9140_RS07215 or HMPREF9140_RS01665) and HMPREF9140_RS08085 | -
12-methyl-3-oxo-tetra-decanoyl-ACPNADP+ oxidoreductase | 12-methyl-3-oxo-tetra-decanoyl-ACP + H+ + NADPH <=> 12-methyl-3-hydroxy-tetra-decanoyl-ACP + NADP+ | cytoplasm | 1.1.1.100 | HMPREF9140_RS04075 or HMPREF9140_RS01720 or HMPREF9140_RS01225 | -
11-methyl-trans-dodec-2-enoyl-ACPNAD+ oxidoreductase (A-specific) | 11-methyl-trans-dodec-2-enoyl-ACP + H+ + NADH => 11-methyl-dodecanoyl-ACP + NAD+ | cytoplasm | 1.3.1.9 | HMPREF9140_RS03810 | -
11-methyl-dodecanoyl-ACPmalonyl-[acyl-carrier-protein] C-acyltransferase (decarboxylating) | 11-methyl-dodecanoyl-ACP + H+ + Malonyl-[acyl-carrier protein] => 13-methyl-3-oxo-tetra-decanoyl-ACP + acyl carrier protein + CO2 | cytoplasm | 2.3.1.41 | HMPREF9140_RS08085 and (HMPREF9140_RS01675 or HMPREF9140_RS01665 or HMPREF9140_RS07215) | -
13-methyl-3-oxo-tetra-decanoyl-ACPNADP+ oxidoreductase | 13-methyl-3-oxo-tetra-decanoyl-ACP + H+ + NADPH <=> 13-methyl-3-hydroxy-tetra-decanoyl-ACP + NADP+ | cytoplasm | 1.1.1.100 | HMPREF9140_RS04075 or HMPREF9140_RS01720 or HMPREF9140_RS01225 | -
12-methyl-trans-tridec-2-enoyl-ACPNAD+ oxidoreductase (A-specific) | 12-methyl-trans-tridec-2-enoyl-ACP + H+ + NADH => 12-methyl-tridecanoyl-ACP + NAD+ | cytoplasm | 1.3.1.9 | HMPREF9140_RS03810 | -
12-methyl-tridecanoyl-ACPmalonyl-[acyl-carrier-protein] C-acyltransferase (decarboxylating) | 12-methyl-tridecanoyl-ACP + H+ + Malonyl-[acyl-carrier protein] => 14-methyl-3-oxo-pentadecanoyl-ACP + acyl carrier protein + CO2 | cytoplasm | 2.3.1.41 | (HMPREF9140_RS01675 or HMPREF9140_RS07215 or HMPREF9140_RS01665) and HMPREF9140_RS08085 | -
14-methyl-3-oxo-pentadecanoyl-ACPNADP+ oxidoreductase | 14-methyl-3-oxo-pentadecanoyl-ACP + H+ + NADPH <=> 14-methyl-3-hydroxy-pentadecanoyl-ACP + NADP+ | cytoplasm | 1.1.1.100 | HMPREF9140_RS04075 or HMPREF9140_RS01720 or HMPREF9140_RS01225 | -
12-methyl-trans-tetra-dec-2-enoyl-ACPNAD+ oxidoreductase (A-specific) | 12-methyl-trans-tetra-dec-2-enoyl-ACP + H+ + NADH => 12-methyl-tetra-decanoyl-ACP + NAD+ | cytoplasm | 1.3.1.9 | HMPREF9140_RS03810 | -
12-methyl-tetra-decanoyl-ACPmalonyl-[acyl-carrier-protein] C-acyltransferase (decarboxylating) | 12-methyl-tetra-decanoyl-ACP + H+ + Malonyl-[acyl-carrier protein] => 14-methyl-3-oxo-hexa-decanoyl-ACP + acyl carrier protein + CO2 | cytoplasm | 2.3.1.41 | HMPREF9140_RS08085 and (HMPREF9140_RS07215 or HMPREF9140_RS01665 or HMPREF9140_RS01675) | -
14-methyl-3-oxo-hexa-decanoyl-ACPNADP+ oxidoreductase | 14-methyl-3-oxo-hexa-decanoyl-ACP + H+ + NADPH <=> 14-methyl-3-hydroxy-hexa-decanoyl-ACP + NADP+ | cytoplasm | 1.1.1.100 | HMPREF9140_RS01720 or HMPREF9140_RS04075 or HMPREF9140_RS01225 | -
13-methyl-trans-tetra-dec-2-enoyl-ACPNAD+ oxidoreductase (A-specific) | 13-methyl-trans-tetra-dec-2-enoyl-ACP + H+ + NADH => 13-methyl-tetra-decanoyl-ACP + NAD+ | cytoplasm | 1.3.1.9 | HMPREF9140_RS03810 | -
13-methyl-tetra-decanoyl-ACPmalonyl-[acyl-carrier-protein] C-acyltransferase (decarboxylating) | 13-methyl-tetra-decanoyl-ACP + H+ + Malonyl-[acyl-carrier protein] => 15-methyl-3-oxo-hexa-decanoyl-ACP + acyl carrier protein + CO2 | cytoplasm | 2.3.1.41 | HMPREF9140_RS08085 and (HMPREF9140_RS01665 or HMPREF9140_RS07215 or HMPREF9140_RS01675) | -
15-methyl-3-oxo-hexa-decanoyl-ACPNADP+ oxidoreductase | 15-methyl-3-oxo-hexa-decanoyl-ACP + H+ + NADPH <=> 15-methyl-3-hydroxy-hexa-decanoyl-ACP + NADP+ | cytoplasm | 1.1.1.100 | HMPREF9140_RS01225 or HMPREF9140_RS01720 or HMPREF9140_RS04075 | -
14-methyl-trans-pentadec-2-enoyl-ACPNAD+ oxidoreductase (A-specific) | 14-methyl-trans-pentadec-2-enoyl-ACP + H+ + NADH => 14-methyl-pentadecanoyl-ACP + NAD+ | cytoplasm | 1.3.1.9 | HMPREF9140_RS03810 | -
14-methyl-trans-hexa-dec-2-enoyl-ACPNAD+ oxidoreductase (A-specific) | 14-methyl-trans-hexa-dec-2-enoyl-ACP + H+ + NADH => 14-methyl-hexa-decanoyl-ACP + NAD+ | cytoplasm | 1.3.1.9 | HMPREF9140_RS03810 | -
15-methyl-trans-hexa-dec-2-enoyl-ACPNAD+ oxidoreductase (A-specific) | 15-methyl-trans-hexa-dec-2-enoyl-ACP + H+ + NADH => 15-methyl-hexa-decanoyl-ACP + NAD+ | cytoplasm | 1.3.1.9 | HMPREF9140_RS03810 | -
enoyl-[acyl-carrier-protein] reductase (NADH) (n-C16:0) | H+ + NADH + trans-Hexadec-2-enoyl-[acyl-carrier protein] => NAD+ + Palmitoyl-ACP (n-C16:0ACP) | cytoplasm | 1.3.1.9 | HMPREF9140_RS03810 | -
3-oxoacyl-[acyl-carrier-protein] synthase (n-C18:0) | H+ + Malonyl-[acyl-carrier protein] + Palmitoyl-ACP (n-C16:0ACP) => 3-Oxooctadecanoyl-[acyl-carrier protein] + acyl carrier protein + CO2 | cytoplasm | 2.3.1.41 | (HMPREF9140_RS01675 or HMPREF9140_RS07215 or HMPREF9140_RS01665) and HMPREF9140_RS08085 | -
3-oxoacyl-[acyl-carrier-protein] reductase (n-C18:0) | 3-Oxooctadecanoyl-[acyl-carrier protein] + H+ + NADPH <=> (R)-3-Hydroxyoctadecanoyl-[acyl-carrier protein] + NADP+ | cytoplasm | 1.1.1.100 | HMPREF9140_RS01225 or HMPREF9140_RS04075 or HMPREF9140_RS01720 | -
enoyl-[acyl-carrier-protein] reductase (NADH) (n-C18:0) | H+ + NADH + trans-octadec-2-enoyl-[acyl-carrier protein] => NAD+ + Octadecanoyl-ACP (n-C18:0ACP) | cytoplasm | 1.3.1.9 | HMPREF9140_RS03810 | -
4-methyl-trans-pent-2-enoyl-ACPNAD+ oxidoreductase (A-specific) | 4-methyl-trans-pent-2-enoyl-ACP + H+ + NADH => 4-methyl-pentanoyl-ACP + NAD+ | cytoplasm | 1.3.1.9 | HMPREF9140_RS03810 | -
4-methyl-pentanoyl-ACPmalonyl-[acyl-carrier-protein] C-acyltransferase (decarboxylating) | 4-methyl-pentanoyl-ACP + H+ + Malonyl-[acyl-carrier protein] => 6-methyl-3-oxo-heptanoyl-ACP + acyl carrier protein + CO2 | cytoplasm | 2.3.1.41 | (HMPREF9140_RS01665 or HMPREF9140_RS07215 or HMPREF9140_RS01675) and HMPREF9140_RS08085 | -
6-methyl-3-oxo-heptanoyl-ACPNADP+ oxidoreductase | 6-methyl-3-oxo-heptanoyl-ACP + H+ + NADPH <=> 6-methyl-3-hydroxy-heptanoyl-ACP + NADP+ | cytoplasm | 1.1.1.100 | HMPREF9140_RS01225 or HMPREF9140_RS01720 or HMPREF9140_RS04075 | -
4-methyl-trans-hex-2-enoyl-ACPNAD+ oxidoreductase (A-specific) | 4-methyl-trans-hex-2-enoyl-ACP + H+ + NADH => 4-methyl-hexanoyl-ACP + NAD+ | cytoplasm | 1.3.1.9 | HMPREF9140_RS03810 | -
4-methyl-hexanoyl-ACPmalonyl-[acyl-carrier-protein] C-acyltransferase (decarboxylating) | 4-methyl-hexanoyl-ACP + H+ + Malonyl-[acyl-carrier protein] => 6-methyl-3-oxo-octanoyl-ACP + acyl carrier protein + CO2 | cytoplasm | 2.3.1.41 | HMPREF9140_RS08085 and (HMPREF9140_RS01675 or HMPREF9140_RS01665 or HMPREF9140_RS07215) | -
6-methyl-3-oxo-octanoyl-ACPNADP+ oxidoreductase | 6-methyl-3-oxo-octanoyl-ACP + H+ + NADPH <=> 6-methyl-3-hydroxy-octanoyl-ACP + NADP+ | cytoplasm | 1.1.1.100 | HMPREF9140_RS01720 or HMPREF9140_RS04075 or HMPREF9140_RS01225 | -
5-methyl-trans-hex-2-enoyl-ACPNAD+ oxidoreductase (A-specific) | 5-methyl-trans-hex-2-enoyl-ACP + H+ + NADH => 5-methyl-hexanoyl-ACP + NAD+ | cytoplasm | 1.3.1.9 | HMPREF9140_RS03810 | -
5-methyl-hexanoyl-ACPmalonyl-[acyl-carrier-protein] C-acyltransferase (decarboxylating) | 5-methyl-hexanoyl-ACP + H+ + Malonyl-[acyl-carrier protein] => 7-methyl-3-oxo-octanoyl-ACP + acyl carrier protein + CO2 | cytoplasm | 2.3.1.41 | (HMPREF9140_RS01675 or HMPREF9140_RS01665 or HMPREF9140_RS07215) and HMPREF9140_RS08085 | -
7-methyl-3-oxo-octanoyl-ACPNADP+ oxidoreductase | 7-methyl-3-oxo-octanoyl-ACP + H+ + NADPH <=> 7-methyl-3-hydroxy-octanoyl-ACP + NADP+ | cytoplasm | 1.1.1.100 | HMPREF9140_RS04075 or HMPREF9140_RS01720 or HMPREF9140_RS01225 | -
6-methyl-trans-hept-2-enoyl-ACPNAD+ oxidoreductase (A-specific) | 6-methyl-trans-hept-2-enoyl-ACP + H+ + NADH => 6-methyl-heptanoyl-ACP + NAD+ | cytoplasm | 1.3.1.9 | HMPREF9140_RS03810 | -
6-methyl-heptanoyl-ACPmalonyl-[acyl-carrier-protein] C-acyltransferase (decarboxylating) | 6-methyl-heptanoyl-ACP + H+ + Malonyl-[acyl-carrier protein] => 8-methyl-3-oxo-nonanoyl-ACP + acyl carrier protein + CO2 | cytoplasm | 2.3.1.41 | HMPREF9140_RS08085 and (HMPREF9140_RS01665 or HMPREF9140_RS07215 or HMPREF9140_RS01675) | -
8-methyl-3-oxo-nonanoyl-ACPNADP+ oxidoreductase | 8-methyl-3-oxo-nonanoyl-ACP + H+ + NADPH <=> 8-methyl-3-hydroxy-nonanoyl-ACP + NADP+ | cytoplasm | 1.1.1.100 | HMPREF9140_RS04075 or HMPREF9140_RS01720 or HMPREF9140_RS01225 | -
6-methyl-trans-oct-2-enoyl-ACPNAD+ oxidoreductase (A-specific) | 6-methyl-trans-oct-2-enoyl-ACP + H+ + NADH => 6-methyl-octanoyl-ACP + NAD+ | cytoplasm | 1.3.1.9 | HMPREF9140_RS03810 | -
6-methyl-octanoyl-ACPmalonyl-[acyl-carrier-protein] C-acyltransferase (decarboxylating) | 6-methyl-octanoyl-ACP + H+ + Malonyl-[acyl-carrier protein] => 8-methyl-3-oxo-decanoyl-ACP + acyl carrier protein + CO2 | cytoplasm | 2.3.1.41 | HMPREF9140_RS08085 and (HMPREF9140_RS01675 or HMPREF9140_RS01665 or HMPREF9140_RS07215) | -
8-methyl-3-oxo-decanoyl-ACPNADP+ oxidoreductase | 8-methyl-3-oxo-decanoyl-ACP + H+ + NADPH <=> 8-methyl-3-hydroxy-decanoyl-ACP + NADP+ | cytoplasm | 1.1.1.100 | HMPREF9140_RS01720 or HMPREF9140_RS04075 or HMPREF9140_RS01225 | -
7-methyl-trans-oct-2-enoyl-ACPNAD+ oxidoreductase (A-specific) | 7-methyl-trans-oct-2-enoyl-ACP + H+ + NADH => 7-methyl-octanoyl-ACP + NAD+ | cytoplasm | 1.3.1.9 | HMPREF9140_RS03810 | -
7-methyl-octanoyl-ACPmalonyl-[acyl-carrier-protein] C-acyltransferase (decarboxylating) | 7-methyl-octanoyl-ACP + H+ + Malonyl-[acyl-carrier protein] => 9-methyl-3-oxo-decanoyl-ACP + acyl carrier protein + CO2 | cytoplasm | 2.3.1.41 | HMPREF9140_RS08085 and (HMPREF9140_RS01675 or HMPREF9140_RS01665 or HMPREF9140_RS07215) | -
9-methyl-3-oxo-decanoyl-ACPNADP+ oxidoreductase | 9-methyl-3-oxo-decanoyl-ACP + H+ + NADPH <=> 9-methyl-3-hydroxy-decanoyl-ACP + NADP+ | cytoplasm | 1.1.1.100 | HMPREF9140_RS01225 or HMPREF9140_RS01720 or HMPREF9140_RS04075 | -
8-methyl-trans-dec-2-enoyl-ACPNAD+ oxidoreductase (A-specific) | 8-methyl-trans-dec-2-enoyl-ACP + H+ + NADH => 8-methyl-decanoyl-ACP + NAD+ | cytoplasm | 1.3.1.9 | HMPREF9140_RS03810 | -
8-methyl-decanoyl-ACPmalonyl-[acyl-carrier-protein] C-acyltransferase (decarboxylating) | 8-methyl-decanoyl-ACP + H+ + Malonyl-[acyl-carrier protein] => 10-methyl-3-oxo-dodecanoyl-ACP + acyl carrier protein + CO2 | cytoplasm | 2.3.1.41 | HMPREF9140_RS08085 and (HMPREF9140_RS07215 or HMPREF9140_RS01665 or HMPREF9140_RS01675) | -
10-methyl-3-oxo-dodecanoyl-ACPNADP+ oxidoreductase | 10-methyl-3-oxo-dodecanoyl-ACP + H+ + NADPH <=> 10-methyl-3-hydroxy-dodecanoyl-ACP + NADP+ | cytoplasm | 1.1.1.100 | HMPREF9140_RS01225 or HMPREF9140_RS01720 or HMPREF9140_RS04075 | -
8-methyl-trans-non-2-enoyl-ACPNAD+ oxidoreductase (A-specific) | 8-methyl-trans-non-2-enoyl-ACP + H+ + NADH => 8-methyl-nonanoyl-ACP + NAD+ | cytoplasm | 1.3.1.9 | HMPREF9140_RS03810 | -
8-methyl-nonanoyl-ACPmalonyl-[acyl-carrier-protein] C-acyltransferase (decarboxylating) | 8-methyl-nonanoyl-ACP + H+ + Malonyl-[acyl-carrier protein] => 10-methyl-3-oxo-undecanoyl-ACP + acyl carrier protein + CO2 | cytoplasm | 2.3.1.41 | (HMPREF9140_RS07215 or HMPREF9140_RS01665 or HMPREF9140_RS01675) and HMPREF9140_RS08085 | -
10-methyl-3-oxo-undecanoyl-ACPNADP+ oxidoreductase | 10-methyl-3-oxo-undecanoyl-ACP + H+ + NADPH <=> 10-methyl-3-hydroxy-undecanoyl-ACP + NADP+ | cytoplasm | 1.1.1.100 | HMPREF9140_RS01225 or HMPREF9140_RS04075 or HMPREF9140_RS01720 | -
9-methyl-trans-dec-2-enoyl-ACPNAD+ oxidoreductase (A-specific) | 9-methyl-trans-dec-2-enoyl-ACP + H+ + NADH => 9-methyl-decanoyl-ACP + NAD+ | cytoplasm | 1.3.1.9 | HMPREF9140_RS03810 | -
9-methyl-decanoyl-ACPmalonyl-[acyl-carrier-protein] C-acyltransferase (decarboxylating) | 9-methyl-decanoyl-ACP + H+ + Malonyl-[acyl-carrier protein] => 11-methyl-3-oxo-dodecanoyl-ACP + acyl carrier protein + CO2 | cytoplasm | 2.3.1.41 | (HMPREF9140_RS07215 or HMPREF9140_RS01665 or HMPREF9140_RS01675) and HMPREF9140_RS08085 | -
11-methyl-3-oxo-dodecanoyl-ACPNADP+ oxidoreductase | 11-methyl-3-oxo-dodecanoyl-ACP + H+ + NADPH <=> 11-methyl-3-hydroxy-dodecanoyl-ACP + NADP+ | cytoplasm | 1.1.1.100 | HMPREF9140_RS01720 or HMPREF9140_RS04075 or HMPREF9140_RS01225 | -
Fatty-Acid- Coenzyme A Ligase (Tetradecanoate) | ATP + CoA + tetradecanoate (n-C14:0) => AMP + Diphosphate + Tetradecanoyl-CoA (n-C14:0CoA) | cytoplasm | 6.2.1.3 | HMPREF9140_RS04070 or HMPREF9140_RS04230 or HMPREF9140_RS02700 or HMPREF9140_RS01300 | -
C160 Fatty Acid Activation | ATP + CoA + Hexadecanoate (n-C16:0) => AMP + Palmitoyl-CoA (n-C16:0CoA) + Diphosphate | cytoplasm | 6.2.1.3 | HMPREF9140_RS04070 or HMPREF9140_RS01300 or HMPREF9140_RS02700 or HMPREF9140_RS04230 | -
Fatty-Acid- Coenzyme A Ligase (Hexadecenoate) | ATP + CoA + Hexadecenoate (n-C16:1) <=> AMP + Hexadecenoyl-CoA (n-C16:1CoA) + Diphosphate | cytoplasm | - | HMPREF9140_RS01300 or HMPREF9140_RS02700 or HMPREF9140_RS04230 or HMPREF9140_RS04070 | -
C180 Fatty Acid Activation | ATP + CoA + octadecanoate (n-C18:0) => AMP + Diphosphate + Stearoyl-CoA (n-C18:0CoA) | cytoplasm | 6.2.1.3 | HMPREF9140_RS04070 or HMPREF9140_RS04230 or HMPREF9140_RS02700 or HMPREF9140_RS01300 | -
C181 Fatty Acid Activation | ATP + CoA + octadecenoate (n-C18:1) => AMP + Octadecenoyl-CoA (n-C18:1CoA) + Diphosphate | cytoplasm | 6.2.1.3 | HMPREF9140_RS04070 or HMPREF9140_RS01300 or HMPREF9140_RS02700 or HMPREF9140_RS04230 | -
fatty-acid--CoA ligase (ANTEISO15) | ATP + CoA + Fatty acid (Anteiso-C15:0) <=> fa4coa,Anteiso-C15:0 CoA Anteisopentadecanoyl-CoA + AMP + Diphosphate | cytoplasm | 6.2.1.3 | HMPREF9140_RS02700 or HMPREF9140_RS01300 or HMPREF9140_RS04230 or HMPREF9140_RS04070 | -
fatty-acid--CoA ligase (ISO14) | ATP + CoA + Fatty acid (Iso-C14:0) <=> AMP + fa1coa,Iso-C14:0 CoA Isotetradecanoyl-CoA + Diphosphate | cytoplasm | 6.2.1.3 | HMPREF9140_RS04070 or HMPREF9140_RS01300 or HMPREF9140_RS02700 or HMPREF9140_RS04230 | -
fatty-acid--CoA ligase (ISO15) | ATP + CoA + Fatty acid (Iso-C15:0) <=> AMP + fa3coa,Iso-C15:0 CoA Isopentadecanoyl-CoA + Diphosphate | cytoplasm | 6.2.1.3 | HMPREF9140_RS04070 or HMPREF9140_RS02700 or HMPREF9140_RS01300 or HMPREF9140_RS04230 | -
fatty-acid--CoA ligase (ISO16) | ATP + CoA + Fatty acid (iso-C16:0) <=> AMP + fa6coa,Iso-C16:0 CoA Isohexadecanoyl-CoA + Diphosphate | cytoplasm | 6.2.1.3 | HMPREF9140_RS02700 or HMPREF9140_RS01300 or HMPREF9140_RS04230 or HMPREF9140_RS04070 | -
b-ketoacyl synthetase (Iso-C17:0) | 17 H+ + Isovaleryl-CoA + 6 Malonyl-CoA + 12 NADPH => 6 CO2 + 7 CoA + Fatty acid (Iso-C17:0) + 5 H2O + 12 NADP+ | cytoplasm | 2.3.1.41 | - | -
fatty-acid--CoA ligase (ISO17) | ATP + CoA + Fatty acid (Iso-C17:0) <=> AMP + fa11coa, Iso-C17:0 CoA Isoheptadecanoyl-CoA + Diphosphate | cytoplasm | 6.2.1.3 | HMPREF9140_RS01300 or HMPREF9140_RS02700 or HMPREF9140_RS04230 or HMPREF9140_RS04070 | -
b-ketoacyl synthetase (Anteiso-C17:0) | 2-methylbutanoyl-CoA(4-) + 17 H+ + 6 Malonyl-CoA + 12 NADPH => 6 CO2 + 7 CoA + Fatty acid (Anteiso-C17:0) + 5 H2O + 12 NADP+ | cytoplasm | 2.3.1.41 | - | -
fatty-acid--CoA ligase (ANTEISO17) | ATP + CoA + Fatty acid (Anteiso-C17:0) <=> fa12coa,Anteiso-C17:0 CoA Anteisoheptadecanoyl-CoA + AMP + Diphosphate | cytoplasm | 6.2.1.3 | HMPREF9140_RS04070 or HMPREF9140_RS02700 or HMPREF9140_RS01300 or HMPREF9140_RS04230 | -
beta-ketoacyl-ACP synthase | Acetyl-ACP + H+ + Malonyl-[acyl-carrier protein] => acyl carrier protein + Acetoacetyl-ACP + CO2 | cytoplasm | 2.3.1.41 | (HMPREF9140_RS08085 and (HMPREF9140_RS07215 or HMPREF9140_RS01665 or HMPREF9140_RS01675)) or HMPREF9140_RS01715 | -
3-oxoacyl-[acyl-carrier-protein] reductase (n-C4:0) | Acetoacetyl-ACP + H+ + NADPH <=> (3R)-3-Hydroxyacyl-[acyl-carrier protein] + NADP+ | cytoplasm | 1.1.1.100 | HMPREF9140_RS01225 or HMPREF9140_RS01720 or HMPREF9140_RS04075 | -
3-hydroxyacyl-[acyl-carrier-protein] dehydratase (n-C4:0) | (3R)-3-Hydroxyacyl-[acyl-carrier protein] => But-2-enoyl-[acyl-carrier protein] + H2O | cytoplasm | 4.2.1.59 | - | -
enoyl-[acyl-carrier-protein] reductase (NADH) (n-C4:0) | But-2-enoyl-[acyl-carrier protein] + H+ + NADH => Butyryl-ACP (n-C4:0ACP) + NAD+ | cytoplasm | 1.3.1.9 | HMPREF9140_RS03810 | -
3-oxoacyl-[acyl-carrier-protein] synthase (n-C6:0) | Butyryl-ACP (n-C4:0ACP) + H+ + Malonyl-[acyl-carrier protein] => 3-Oxohexanoyl-[acyl-carrier protein] + acyl carrier protein + CO2 | cytoplasm | 2.3.1.41 | ((HMPREF9140_RS01675 or HMPREF9140_RS01665 or HMPREF9140_RS07215) and HMPREF9140_RS08085) or HMPREF9140_RS01715 | -
3-oxoacyl-[acyl-carrier-protein] reductase (n-C6:0) | 3-Oxohexanoyl-[acyl-carrier protein] + H+ + NADPH <=> (R)-3-Hydroxyhexanoyl-[acyl-carrier protein] + NADP+ | cytoplasm | 1.1.1.100 | HMPREF9140_RS01225 or HMPREF9140_RS01720 or HMPREF9140_RS04075 | -
3-hydroxyacyl-[acyl-carrier-protein] dehydratase (n-C6:0) | (R)-3-Hydroxyhexanoyl-[acyl-carrier protein] => H2O + trans-Hex-2-enoyl-[acyl-carrier protein] | cytoplasm | 4.2.1.59 | - | -
enoyl-[acyl-carrier-protein] reductase (NADH) (n-C6:0) | H+ + NADH + trans-Hex-2-enoyl-[acyl-carrier protein] => Hexanoyl-ACP (n-C6:0ACP) + NAD+ | cytoplasm | 1.3.1.9 | HMPREF9140_RS03810 | -
3-oxoacyl-[acyl-carrier-protein] synthase (n-C8:0) | H+ + Hexanoyl-ACP (n-C6:0ACP) + Malonyl-[acyl-carrier protein] => 3-Oxooctanoyl-[acyl-carrier protein] + acyl carrier protein + CO2 | cytoplasm | 2.3.1.41 | ((HMPREF9140_RS01665 or HMPREF9140_RS07215 or HMPREF9140_RS01675) and HMPREF9140_RS08085) or HMPREF9140_RS01715 | -
3-oxoacyl-[acyl-carrier-protein] reductase (n-C8:0) | 3-Oxooctanoyl-[acyl-carrier protein] + H+ + NADPH <=> (R)-3-Hydroxyoctanoyl-[acyl-carrier protein] + NADP+ | cytoplasm | 1.1.1.100 | HMPREF9140_RS01720 or HMPREF9140_RS04075 or HMPREF9140_RS01225 | -
3-hydroxyacyl-[acyl-carrier-protein] dehydratase (n-C8:0) | (R)-3-Hydroxyoctanoyl-[acyl-carrier protein] => H2O + trans-Oct-2-enoyl-[acyl-carrier protein] | cytoplasm | 4.2.1.59 | - | -
enoyl-[acyl-carrier-protein] reductase (NADH) (n-C8:0) | H+ + NADH + trans-Oct-2-enoyl-[acyl-carrier protein] => NAD+ + Octanoyl-ACP (n-C8:0ACP) | cytoplasm | 1.3.1.9 | HMPREF9140_RS03810 | -
3-oxoacyl-[acyl-carrier-protein] synthase (n-C10:0) | H+ + Malonyl-[acyl-carrier protein] + Octanoyl-ACP (n-C8:0ACP) => 3-Oxodecanoyl-[acyl-carrier protein] + acyl carrier protein + CO2 | cytoplasm | 2.3.1.41 | (HMPREF9140_RS08085 and (HMPREF9140_RS01675 or HMPREF9140_RS07215 or HMPREF9140_RS01665)) or HMPREF9140_RS01715 | -
3-oxoacyl-[acyl-carrier-protein] reductase (n-C10:0) | 3-Oxodecanoyl-[acyl-carrier protein] + H+ + NADPH <=> (R)-3-Hydroxydecanoyl-[acyl-carrier protein] + NADP+ | cytoplasm | 1.1.1.100 | HMPREF9140_RS01225 or HMPREF9140_RS04075 or HMPREF9140_RS01720 | -
3-hydroxyacyl-[acyl-carrier-protein] dehydratase (n-C10:0) | (R)-3-Hydroxydecanoyl-[acyl-carrier protein] => H2O + trans-Dec-2-enoyl-[acyl-carrier protein] | cytoplasm | 4.2.1.59 | - | -
enoyl-[acyl-carrier-protein] reductase (NADH) (n-C10:0) | H+ + NADH + trans-Dec-2-enoyl-[acyl-carrier protein] => Decanoyl-ACP (n-C10:0ACP) + NAD+ | cytoplasm | 1.3.1.9 | HMPREF9140_RS03810 | -
3-oxoacyl-[acyl-carrier-protein] synthase (n-C12:0) | Decanoyl-ACP (n-C10:0ACP) + H+ + Malonyl-[acyl-carrier protein] => 3-Oxododecanoyl-[acyl-carrier protein] + acyl carrier protein + CO2 | cytoplasm | 2.3.1.41 | (HMPREF9140_RS08085 and (HMPREF9140_RS01665 or HMPREF9140_RS07215 or HMPREF9140_RS01675)) or HMPREF9140_RS01715 | -
3-oxoacyl-[acyl-carrier-protein] reductase (n-C12:0) | 3-Oxododecanoyl-[acyl-carrier protein] + H+ + NADPH <=> (R)-3-Hydroxydodecanoyl-[acyl-carrier protein] + NADP+ | cytoplasm | 1.1.1.100 | HMPREF9140_RS04075 or HMPREF9140_RS01720 or HMPREF9140_RS01225 | -
3-hydroxyacyl-[acyl-carrier-protein] dehydratase (n-C12:0) | (R)-3-Hydroxydodecanoyl-[acyl-carrier protein] => H2O + trans-Dodec-2-enoyl-[acyl-carrier protein] | cytoplasm | 4.2.1.59 | - | -
enoyl-[acyl-carrier-protein] reductase (NADH) (n-C12:0) | H+ + NADH + trans-Dodec-2-enoyl-[acyl-carrier protein] => Dodecanoyl-ACP (n-C12:0ACP) + NAD+ | cytoplasm | 1.3.1.9 | HMPREF9140_RS03810 | -
3-oxoacyl-[acyl-carrier-protein] synthase (n-C14:0) | Dodecanoyl-ACP (n-C12:0ACP) + H+ + Malonyl-[acyl-carrier protein] => 3-Oxotetradecanoyl-[acyl-carrier protein] + acyl carrier protein + CO2 | cytoplasm | 2.3.1.41 | (HMPREF9140_RS08085 and (HMPREF9140_RS07215 or HMPREF9140_RS01665 or HMPREF9140_RS01675)) or HMPREF9140_RS01715 | -
3-oxoacyl-[acyl-carrier-protein] reductase (n-C14:0) | 3-Oxotetradecanoyl-[acyl-carrier protein] + H+ + NADPH <=> (R)-3-Hydroxytetradecanoyl-[acyl-carrier protein] + NADP+ | cytoplasm | 1.1.1.100 | HMPREF9140_RS01225 or HMPREF9140_RS01720 or HMPREF9140_RS04075 | -
3-hydroxyacyl-[acyl-carrier-protein] dehydratase (n-C14:0) | (R)-3-Hydroxytetradecanoyl-[acyl-carrier protein] => H2O + trans-Tetradec-2-enoyl-[acyl-carrier protein] | cytoplasm | 4.2.1.59 | - | -
enoyl-[acyl-carrier-protein] reductase (NADH) (n-C14:0) | H+ + NADH + trans-Tetradec-2-enoyl-[acyl-carrier protein] => Myristoyl-ACP (n-C14:0ACP) + NAD+ | cytoplasm | 1.3.1.9 | HMPREF9140_RS03810 | -
3-oxoacyl-[acyl-carrier-protein] synthase (n-C16:0) | H+ + Malonyl-[acyl-carrier protein] + Myristoyl-ACP (n-C14:0ACP) => 3-Oxohexadecanoyl-[acyl-carrier protein] + acyl carrier protein + CO2 | cytoplasm | 2.3.1.41 | (HMPREF9140_RS08085 and (HMPREF9140_RS01675 or HMPREF9140_RS01665 or HMPREF9140_RS07215)) or HMPREF9140_RS01715 | -
3-oxoacyl-[acyl-carrier-protein] reductase (n-C16:0) | 3-Oxohexadecanoyl-[acyl-carrier protein] + H+ + NADPH <=> R-3-hydroxypalmitoyl-[acyl-carrier protein] + NADP+ | cytoplasm | 1.1.1.100 | HMPREF9140_RS01225 or HMPREF9140_RS01720 or HMPREF9140_RS04075 | -